superpathway of choline biosynthesis

Organism: Citrus sinensis
Source: SweetorangeCyc enzyme list, placed on PMN pathways by enzyme name (computationally predicted pathway/genome database)

Steps:
[choline biosynthesis I]
1. H+ + L-serine => ethanolamine + CO2 (EC 4.1.1; RXN-5641)
   no enzyme is linked to this step in the database
2. ethanolamine + ATP => H+ + O-phosphoethanolamine + ADP (EC 2.7.1.82; ETHANOLAMINE-KINASE-RXN)
   enzyme: ethanolamine kinase, encoded by ORANGE1.1G041666M.G, ORANGE1.1G024452M.G, ORANGE1.1G017951M.G, ORANGE1.1G016788M.G
3. S-adenosyl-L-methionine + O-phosphoethanolamine => H+ + S-adenosyl-L-homocysteine + N-methylethanolamine phosphate (EC 2.1.1.103; 2.1.1.103-RXN)
   enzyme: phosphoethanolamine N-methyltransferase, encoded by ORANGE1.1G043471M.G, ORANGE1.1G007165M.G, ORANGE1.1G007128M.G
4. S-adenosyl-L-methionine + N-methylethanolamine phosphate => H+ + N-dimethylethanolamine phosphate + S-adenosyl-L-homocysteine (EC 2.1.1.103; RXN-5642)
   no enzyme is linked to this step in the database
5. S-adenosyl-L-methionine + N-dimethylethanolamine phosphate => H+ + phosphocholine + S-adenosyl-L-homocysteine (EC 2.1.1.103; RXN-5643)
   no enzyme is linked to this step in the database
6. phosphocholine + H2O => choline + phosphate (EC 3.1.3.75; RXN-5647; location: periplasm (sensu Gram-negative Bacteria))
   enzyme: phosphocholine phosphatase, encoded by ORANGE1.1G044553M.G
[choline biosynthesis III]
7. H+ + phosphocholine + CTP => CDP-choline + diphosphate (EC 2.7.7.15; 2.7.7.15-RXN)
   enzyme: CTP:phosphocholine cytidylyltransferase, encoded by ORANGE1.1G023135M.G, ORANGE1.1G020938M.G
8. a 1,2-diacyl-sn-glycerol + CDP-choline => a phosphatidylcholine + CMP + H+ (EC 2.7.8.2; RXN-5781)
   enzyme: diacylglycerol cholinephosphotransferase, encoded by ORANGE1.1G023353M.G, ORANGE1.1G016411M.G
9. a phosphatidylcholine + H2O => a phosphatidate + choline + H+ (EC 3.1.4.4; PHOSCHOL-RXN)
   enzyme: phosphatidylcholine cholineesterase, encoded by ORANGE1.1G003153M.G, ORANGE1.1G004579M.G, ORANGE1.1G001126M.G, ORANGE1.1G001225M.G, ORANGE1.1G009992M.G, ORANGE1.1G001322M.G, ORANGE1.1G045478M.G, ORANGE1.1G003523M.G, ORANGE1.1G002960M.G, ORANGE1.1G003057M.G, ORANGE1.1G004680M.G
[choline biosynthesis II]
10. S-adenosyl-L-methionine + ethanolamine => H+ + N-monomethylethanolamine + S-adenosyl-L-homocysteine (EC 2.1.1; RXN-5761)
11. S-adenosyl-L-methionine + N-monomethylethanolamine => H+ + N-dimethylethanolamine + S-adenosyl-L-homocysteine (EC 2.1.1; RXN-5762)
12. S-adenosyl-L-methionine + N-dimethylethanolamine => H+ + choline + S-adenosyl-L-homocysteine (EC 2.1.1; RXN-5763)

Genes (23): ORANGE1.1G041666M.G, ORANGE1.1G024452M.G, ORANGE1.1G017951M.G, ORANGE1.1G016788M.G, ORANGE1.1G043471M.G, ORANGE1.1G007165M.G, ORANGE1.1G007128M.G, ORANGE1.1G044553M.G, ORANGE1.1G023135M.G, ORANGE1.1G020938M.G, ORANGE1.1G023353M.G, ORANGE1.1G016411M.G, ORANGE1.1G003153M.G, ORANGE1.1G004579M.G, ORANGE1.1G001126M.G, ORANGE1.1G001225M.G, ORANGE1.1G009992M.G, ORANGE1.1G001322M.G, ORANGE1.1G045478M.G, ORANGE1.1G003523M.G, ORANGE1.1G002960M.G, ORANGE1.1G003057M.G, ORANGE1.1G004680M.G

Identifier: PWY-4762
Pathway class: Fatty Acid and Lipid Biosynthesis
Sub-pathways: choline biosynthesis III; choline biosynthesis I
Evidence in the reference record: curator inference

Summary (from the reference record of this pathway):
Summary from MetaCyc: Choline is a fundamental metabolite in plants because of its contribution to the synthesis of the membrane phospholipid phosphatidylcholine, which accounts for 40 to 60% of lipids in non-plastid plant membranes [PMID 12215503]. Choline is also a precursor for the formation of glycine betaine (glycine betaine biosynthesis III (plants)) in certain plants such as spinach, where this osmoprotectant is accumulated and confers also tolerance to salinity, drought, and other environmental stresses. In addition choline has been recognized as an essential nutrient for humans [PMID 11481443]. The choline biosynthetic pathway enables plants to decouple choline synthesis from lipid metabolism (Kennedy pathway - triacylglycerol biosynthesis) and provides them with the metabolic flexibility to adapt to environmental conditions where large and variable amounts of choline are beneficial for survival [PMID 11461929]. The first step in choline biosynthesis is the direct decarboxylation of serine to ethanolamine [PMID 11461929], which is catalyzed by a serine decarboxylase unique to plants [PMID 14634155]. Ethanolamine is widely recognized as the entrance compound to choline biosynthesis. The synthesis of choline from ethanolamine may take place at three parallel pathways, where three consecutive N-methylation steps are carried out either on free-bases, phospho-bases [PMID 10799484], phosphatidyl-bases [PMID 11481443] or a mixture of the latter. The biosynthesis of choline appears to be regulated by a feedback response of phosphocholine inhibiting its own synthesis by decreasing N-methyltransferase (PEAMT) activities involved in the pathway [PMID 10799484]. The activity of PEAMT was considerably increased when plants were exposed to salt stress [PMID 10799484] [PMID 12232019], which is consistent with the high demand for choline as osmoprotectant precursor in such plants. The release of choline from the different pathway levels is species-specific. Phosphocholine can either be directly dephosphorylated to release choline as observed in spinach [PMID 12232019] or incorporated into phosphatidylcholine with the subsequent release of choline, as in tobacco [PMID 10806254].
